Regulon: Zpz_sc00110.1.g00170.1.am.mk targets
Species: Zoysia pacifica
Database: PlantRegMap
Method: promoter motif matches that lie in conserved elements or pass the FunTFBS conservation filter

Targets with a functional binding site (FunTFBS) (247):
Zpz_sc00002.1.g00730.1.am.mk, Zpz_sc00002.1.g01290.1.sm.mkhc, Zpz_sc00004.1.g00310.1.sm.mk, Zpz_sc00004.1.g01300.1.sm.mkhc, Zpz_sc00006.1.g00260.1.am.mk, Zpz_sc00011.1.g00590.1.sm.mk, Zpz_sc00016.1.g00620.1.am.mk, Zpz_sc00021.1.g00640.1.sm.mk, Zpz_sc00022.1.g00390.1.am.mkhc, Zpz_sc00023.1.g00320.1.am.mk, Zpz_sc00027.1.g01090.1.sm.mkhc, Zpz_sc00030.1.g00740.1.am.mk, Zpz_sc00034.1.g00010.1.am.mkhc, Zpz_sc00034.1.g00020.1.sm.mk, Zpz_sc00040.1.g00680.1.am.mkhc, Zpz_sc00041.1.g00300.1.am.mk, Zpz_sc00058.1.g00020.1.am.mk, Zpz_sc00081.1.g00220.1.sm.mk, Zpz_sc00083.1.g00060.1.am.mk, Zpz_sc00090.1.g00600.1.sm.mk, Zpz_sc00097.1.g00390.1.sm.mkhc, Zpz_sc00103.1.g00290.1.am.mk, Zpz_sc00104.1.g00270.1.sm.mk, Zpz_sc00110.1.g00330.1.sm.mk, Zpz_sc00111.1.g00090.1.sm.mk,
Zpz_sc00123.1.g00140.1.sm.mk, Zpz_sc00124.1.g00450.1.sm.mkhc, Zpz_sc00124.1.g00620.1.am.mkhc, Zpz_sc00130.1.g00200.1.sm.mk, Zpz_sc00131.1.g00170.1.sm.mk, Zpz_sc00135.1.g00100.1.sm.mkhc, Zpz_sc00137.1.g00360.1.am.mkhc, Zpz_sc00140.1.g00370.1.sm.mk, Zpz_sc00144.1.g00010.1.am.mk, Zpz_sc00148.1.g00630.1.sm.mkhc, Zpz_sc00148.1.g00640.1.am.mk, Zpz_sc00149.1.g00120.1.am.mkhc, Zpz_sc00160.1.g00040.1.am.mk, Zpz_sc00168.1.g00290.1.sm.mkhc, Zpz_sc00168.1.g00520.1.sm.mkhc, Zpz_sc00168.1.g00620.1.sm.mkhc, Zpz_sc00169.1.g00320.1.sm.mk, Zpz_sc00171.1.g00600.1.sm.mkhc, Zpz_sc00182.1.g00080.1.sm.mk, Zpz_sc00195.1.g00250.1.es.mkhc, Zpz_sc00197.1.g00290.1.am.mk, Zpz_sc00217.1.g00280.1.am.mk, Zpz_sc00236.1.g00440.1.am.mk, Zpz_sc00259.1.g00330.1.sm.mk, Zpz_sc00261.1.g00080.1.sm.mk,
Zpz_sc00269.1.g00170.1.sm.mk, Zpz_sc00277.1.g00300.1.am.mk, Zpz_sc00277.1.g00370.1.sm.mk, Zpz_sc00282.1.g00410.1.am.mk, Zpz_sc00282.1.g00420.1.am.mk, Zpz_sc00283.1.g00320.1.am.mk, Zpz_sc00298.1.g00110.1.am.mk, Zpz_sc00311.1.g00500.1.am.mk, Zpz_sc00313.1.g00180.1.sm.mk, Zpz_sc00316.1.g00380.1.sm.mk, Zpz_sc00316.1.g00390.1.am.mk, Zpz_sc00324.1.g00120.1.am.mk, Zpz_sc00332.1.g00020.1.sm.mkhc, Zpz_sc00346.1.g00520.1.am.mk, Zpz_sc00349.1.g00110.1.sm.mkhc, Zpz_sc00357.1.g00090.1.am.mk, Zpz_sc00360.1.g00090.1.am.mkhc, Zpz_sc00362.1.g00030.1.sm.mkhc, Zpz_sc00363.1.g00070.1.es.mkhc, Zpz_sc00363.1.g00390.1.sm.mk, Zpz_sc00378.1.g00220.1.am.mk, Zpz_sc00387.1.g00200.1.am.mk, Zpz_sc00390.1.g00110.1.sm.mkhc, Zpz_sc00393.1.g00180.1.am.mk, Zpz_sc00399.1.g00050.1.am.mk,
Zpz_sc00399.1.g00070.1.am.mk, Zpz_sc00404.1.g00060.1.am.mk, Zpz_sc00407.1.g00260.1.am.mk, Zpz_sc00413.1.g00120.1.sm.mk, Zpz_sc00414.1.g00330.1.sm.mk, Zpz_sc00433.1.g00210.1.am.mk, Zpz_sc00478.1.g00100.1.am.mk, Zpz_sc00485.1.g00180.1.sm.mk, Zpz_sc00491.1.g00170.1.sm.mkhc, Zpz_sc00492.1.g00120.1.am.mk, Zpz_sc00496.1.g00260.1.sm.mkhc, Zpz_sc00497.1.g00020.1.sm.mk, Zpz_sc00497.1.g00070.1.sm.mk, Zpz_sc00531.1.g00220.1.sm.mkhc, Zpz_sc00551.1.g00080.1.sm.mkhc, Zpz_sc00576.1.g00040.1.sm.mkhc, Zpz_sc00576.1.g00140.1.sm.mkhc, Zpz_sc00584.1.g00070.1.am.mk, Zpz_sc00613.1.g00040.1.sm.mk, Zpz_sc00638.1.g00090.1.am.mk, Zpz_sc00657.1.g00350.1.sm.mkhc, Zpz_sc00667.1.g00020.1.sm.mkhc, Zpz_sc00691.1.g00130.1.sm.mk, Zpz_sc00691.1.g00190.1.am.mk, Zpz_sc00697.1.g00150.1.am.mk,
Zpz_sc00707.1.g00020.1.am.mk, Zpz_sc00707.1.g00030.1.am.mk, Zpz_sc00709.1.g00120.1.es.mkhc, Zpz_sc00716.1.g00050.1.sm.mkhc, Zpz_sc00718.1.g00020.1.am.mkhc, Zpz_sc00722.1.g00170.1.sm.mk, Zpz_sc00735.1.g00260.1.am.mk, Zpz_sc00738.1.g00060.1.sm.mkhc, Zpz_sc00755.1.g00070.1.am.mk, Zpz_sc00756.1.g00010.1.sm.mkhc, Zpz_sc00756.1.g00080.1.am.mkhc, Zpz_sc00760.1.g00190.1.es.mkhc, Zpz_sc00779.1.g00230.1.sm.mkhc, Zpz_sc00783.1.g00060.1.sm.mk, Zpz_sc00819.1.g00060.1.am.mk, Zpz_sc00834.1.g00050.1.am.mk, Zpz_sc00843.1.g00210.1.am.mk, Zpz_sc00847.1.g00070.1.am.mk, Zpz_sc00858.1.g00040.1.am.mk, Zpz_sc00876.1.g00150.1.am.mkhc, Zpz_sc00877.1.g00090.1.am.mk, Zpz_sc00893.1.g00100.1.am.mkhc, Zpz_sc00897.1.g00260.1.sm.mk, Zpz_sc00900.1.g00160.1.am.mk, Zpz_sc00912.1.g00250.1.am.mk,
Zpz_sc00928.1.g00230.1.am.mk, Zpz_sc00935.1.g00090.1.am.mkhc, Zpz_sc00946.1.g00130.1.sm.mk, Zpz_sc00946.1.g00140.1.sm.mkhc, Zpz_sc00978.1.g00110.1.sm.mk, Zpz_sc00998.1.g00120.1.sm.mkhc, Zpz_sc01020.1.g00170.1.am.mkhc, Zpz_sc01028.1.g00120.1.sm.mk, Zpz_sc01036.1.g00120.1.am.mk, Zpz_sc01044.1.g00100.1.am.mk, Zpz_sc01060.1.g00040.1.sm.mkhc, Zpz_sc01060.1.g00100.1.am.mk, Zpz_sc01072.1.g00190.1.am.mk, Zpz_sc01080.1.g00280.1.sm.mk, Zpz_sc01082.1.g00090.1.am.mk, Zpz_sc01108.1.g00080.1.sm.mk, Zpz_sc01126.1.g00010.1.am.mk, Zpz_sc01146.1.g00230.1.am.mk, Zpz_sc01171.1.g00080.1.am.mkhc, Zpz_sc01183.1.g00030.1.sm.mk, Zpz_sc01188.1.g00050.1.am.mk, Zpz_sc01197.1.g00030.1.sm.mkhc, Zpz_sc01197.1.g00040.1.sm.mk, Zpz_sc01217.1.g00050.1.am.mk, Zpz_sc01247.1.g00140.1.sm.mkhc,
Zpz_sc01258.1.g00180.1.am.mk, Zpz_sc01270.1.g00020.1.sm.mk, Zpz_sc01304.1.g00110.1.am.mk, Zpz_sc01305.1.g00100.1.am.mk, Zpz_sc01323.1.g00180.1.sm.mk, Zpz_sc01364.1.g00140.1.sm.mkhc, Zpz_sc01375.1.g00030.1.sm.mkhc, Zpz_sc01394.1.g00070.1.sm.mkhc, Zpz_sc01397.1.g00010.1.am.mk, Zpz_sc01416.1.g00150.1.am.mk, Zpz_sc01466.1.g00160.1.am.mk, Zpz_sc01470.1.g00140.1.am.mk, Zpz_sc01488.1.g00160.1.am.mk, Zpz_sc01490.1.g00050.1.am.mk, Zpz_sc01505.1.g00070.1.es.mkhc, Zpz_sc01515.1.g00090.1.am.mk, Zpz_sc01515.1.g00110.1.sm.mk, Zpz_sc01624.1.g00080.1.sm.mkhc, Zpz_sc01635.1.g00030.1.sm.mk, Zpz_sc01682.1.g00030.1.am.mkhc, Zpz_sc01711.1.g00040.1.am.mk, Zpz_sc01711.1.g00050.1.sm.mk, Zpz_sc01739.1.g00050.1.am.mk, Zpz_sc01815.1.g00100.1.sm.mkhc, Zpz_sc01837.1.g00090.1.sm.mk,
Zpz_sc01877.1.g00030.1.sm.mkhc, Zpz_sc01900.1.g00080.1.sm.mk, Zpz_sc01946.1.g00090.1.sm.mkhc, Zpz_sc01993.1.g00010.1.am.mk, Zpz_sc02026.1.g00080.1.am.mk, Zpz_sc02032.1.g00120.1.am.mk, Zpz_sc02148.1.g00100.1.sm.mkhc, Zpz_sc02200.1.g00040.1.am.mk, Zpz_sc02214.1.g00060.1.am.mk, Zpz_sc02244.1.g00010.1.am.mk, Zpz_sc02248.1.g00040.1.am.mk, Zpz_sc02253.1.g00040.1.am.mk, Zpz_sc02330.1.g00030.1.am.mk, Zpz_sc02352.1.g00050.1.am.mk, Zpz_sc02379.1.g00050.1.sm.mkhc, Zpz_sc02398.1.g00060.1.sm.mk, Zpz_sc02432.1.g00020.1.am.mk, Zpz_sc02434.1.g00080.1.sm.mk, Zpz_sc02440.1.g00030.1.sm.mkhc, Zpz_sc02456.1.g00120.1.am.mk, Zpz_sc02507.1.g00050.1.am.mk, Zpz_sc02537.1.g00010.1.sm.mk, Zpz_sc02585.1.g00020.1.am.mk, Zpz_sc02614.1.g00030.1.am.mkhc, Zpz_sc02651.1.g00010.1.am.mk,
Zpz_sc02719.1.g00020.1.am.mk, Zpz_sc02769.1.g00040.1.sm.mkhc, Zpz_sc02774.1.g00050.1.am.mkhc, Zpz_sc02805.1.g00010.1.am.mk, Zpz_sc02847.1.g00020.1.am.mk, Zpz_sc02922.1.g00050.1.am.mk, Zpz_sc02928.1.g00060.1.sm.mk, Zpz_sc02988.1.g00070.1.am.mk, Zpz_sc02988.1.g00080.1.sm.mkhc, Zpz_sc03001.1.g00090.1.sm.mk, Zpz_sc03136.1.g00090.1.am.mk, Zpz_sc03191.1.g00050.1.sm.mkhc, Zpz_sc03208.1.g00010.1.am.mk, Zpz_sc03282.1.g00070.1.sm.mkhc, Zpz_sc03346.1.g00050.1.am.mk, Zpz_sc03360.1.g00040.1.sm.mkhc, Zpz_sc03370.1.g00030.1.am.mk, Zpz_sc03375.1.g00010.1.sm.mkhc, Zpz_sc03383.1.g00100.1.am.mk, Zpz_sc03543.1.g00070.1.am.mk, Zpz_sc03554.1.g00050.1.am.mk, Zpz_sc03591.1.g00050.1.am.mk, Zpz_sc03624.1.g00020.1.sm.mk, Zpz_sc03650.1.g00040.1.am.mk, Zpz_sc03660.1.g00030.1.sm.mk,
Zpz_sc03682.1.g00050.1.am.mkhc, Zpz_sc03985.1.g00010.1.am.mk, Zpz_sc04002.1.g00010.1.am.mk, Zpz_sc04053.1.g00010.1.sm.mk, Zpz_sc04073.1.g00040.1.am.mkhc, Zpz_sc04088.1.g00010.1.am.mk, Zpz_sc04427.1.g00020.1.am.mk, Zpz_sc04451.1.g00020.1.sm.mk, Zpz_sc04515.1.g00030.1.sm.mkhc, Zpz_sc04515.1.g00040.1.sm.mk, Zpz_sc04561.1.g00030.1.am.mk, Zpz_sc04565.1.g00020.1.sm.mk, Zpz_sc04673.1.g00010.1.am.mk, Zpz_sc04729.1.g00030.1.sm.mk, Zpz_sc04766.1.g00020.1.am.mk, Zpz_sc04817.1.g00010.1.am.mk, Zpz_sc04878.1.g00010.1.am.mk, Zpz_sc04928.1.g00010.1.am.mk, Zpz_sc05012.1.g00020.1.am.mk, Zpz_sc05082.1.g00020.1.am.mk, Zpz_sc05130.1.g00030.1.am.mk, Zpz_sc05134.1.g00010.1.sm.mk

Targets with a motif in a conserved element (755):
Zpz_sc00001.1.g00180.1.sm.mkhc, Zpz_sc00001.1.g01460.1.sm.mkhc, Zpz_sc00001.1.g01650.1.am.mk, Zpz_sc00004.1.g00720.1.sm.mkhc, Zpz_sc00004.1.g00960.1.am.mk, Zpz_sc00004.1.g01620.1.sm.mk, Zpz_sc00005.1.g00110.1.sm.mkhc, Zpz_sc00005.1.g00440.1.am.mk, Zpz_sc00007.1.g01860.1.am.mk, Zpz_sc00007.1.g01870.1.am.mk, Zpz_sc00009.1.g00010.1.am.mk, Zpz_sc00012.1.g00230.1.am.mk, Zpz_sc00012.1.g00570.1.am.mk, Zpz_sc00012.1.g00600.1.am.mk, Zpz_sc00013.1.g00280.1.sm.mkhc, Zpz_sc00013.1.g00600.1.am.mk, Zpz_sc00013.1.g01100.1.sm.mk, Zpz_sc00014.1.g00140.1.am.mk, Zpz_sc00015.1.g00400.1.am.mk, Zpz_sc00015.1.g00660.1.sm.mkhc, Zpz_sc00015.1.g01140.1.sm.mkhc, Zpz_sc00015.1.g01150.1.am.mk, Zpz_sc00016.1.g00180.1.am.mkhc, Zpz_sc00016.1.g00870.1.sm.mkhc, Zpz_sc00016.1.g00910.1.am.mk,
Zpz_sc00017.1.g00430.1.am.mk, Zpz_sc00018.1.g00690.1.am.mk, Zpz_sc00020.1.g00960.1.sm.mk, Zpz_sc00020.1.g00990.1.am.mk, Zpz_sc00022.1.g00160.1.sm.mkhc, Zpz_sc00022.1.g00580.1.am.mk, Zpz_sc00022.1.g00820.1.sm.mkhc, Zpz_sc00025.1.g00380.1.am.mk, Zpz_sc00026.1.g00270.1.sm.mk, Zpz_sc00026.1.g00460.1.sm.mkhc, Zpz_sc00027.1.g00080.1.sm.mkhc, Zpz_sc00027.1.g00800.1.sm.mk, Zpz_sc00027.1.g00820.1.sm.mkhc, Zpz_sc00027.1.g01110.1.sm.mkhc, Zpz_sc00029.1.g00920.1.sm.mk, Zpz_sc00030.1.g00860.1.sm.mkhc, Zpz_sc00031.1.g00300.1.am.mk, Zpz_sc00031.1.g00890.1.am.mk, Zpz_sc00032.1.g00400.1.am.mk, Zpz_sc00033.1.g00170.1.am.mk, Zpz_sc00033.1.g00660.1.am.mkhc, Zpz_sc00033.1.g00970.1.am.mk, Zpz_sc00034.1.g00740.1.am.mk, Zpz_sc00035.1.g00480.1.am.mkhc, Zpz_sc00036.1.g00760.1.am.mk,
Zpz_sc00036.1.g00890.1.sm.mk, Zpz_sc00037.1.g00100.1.am.mk, Zpz_sc00037.1.g00450.1.am.mk, Zpz_sc00043.1.g00010.1.am.mk, Zpz_sc00043.1.g00450.1.am.mk, Zpz_sc00045.1.g00160.1.am.mk, Zpz_sc00045.1.g00700.1.sm.mkhc, Zpz_sc00046.1.g00170.1.sm.mk, Zpz_sc00046.1.g00580.1.sm.mkhc, Zpz_sc00047.1.g00200.1.am.mk, Zpz_sc00048.1.g00170.1.sm.mk, Zpz_sc00050.1.g00060.1.sm.mkhc, Zpz_sc00050.1.g00130.1.am.mk, Zpz_sc00050.1.g00510.1.am.mk, Zpz_sc00051.1.g00100.1.sm.mk, Zpz_sc00055.1.g00730.1.sm.mk, Zpz_sc00058.1.g00060.1.am.mk, Zpz_sc00059.1.g00170.1.sm.mkhc, Zpz_sc00060.1.g00880.1.sm.mkhc, Zpz_sc00063.1.g00020.1.am.mk, Zpz_sc00063.1.g00170.1.am.mkhc, Zpz_sc00065.1.g00070.1.am.mk, Zpz_sc00066.1.g00100.1.am.mk, Zpz_sc00067.1.g00260.1.am.mk, Zpz_sc00069.1.g00500.1.am.mk,
Zpz_sc00069.1.g00800.1.am.mk, Zpz_sc00071.1.g00010.1.am.mk, Zpz_sc00073.1.g00050.1.sm.mkhc, Zpz_sc00074.1.g00020.1.sm.mk, Zpz_sc00077.1.g00190.1.sm.mkhc, Zpz_sc00081.1.g00060.1.am.mk, Zpz_sc00083.1.g00360.1.am.mk, Zpz_sc00083.1.g00390.1.am.mk, Zpz_sc00085.1.g00020.1.am.mk, Zpz_sc00089.1.g00010.1.es.mkhc, Zpz_sc00094.1.g00200.1.am.mk, Zpz_sc00095.1.g00020.1.sm.mkhc, Zpz_sc00095.1.g00710.1.sm.mk, Zpz_sc00097.1.g00570.1.sm.mkhc, Zpz_sc00097.1.g00790.1.am.mk, Zpz_sc00104.1.g00310.1.sm.mkhc, Zpz_sc00105.1.g00100.1.es.mkhc, Zpz_sc00105.1.g00180.1.sm.mk, Zpz_sc00107.1.g00310.1.am.mk, Zpz_sc00107.1.g00440.1.sm.mkhc, Zpz_sc00108.1.g00070.1.sm.mk, Zpz_sc00108.1.g00180.1.am.mk, Zpz_sc00108.1.g00190.1.am.mk, Zpz_sc00109.1.g00160.1.sm.mk, Zpz_sc00109.1.g00530.1.sm.mkhc,
Zpz_sc00109.1.g00680.1.am.mk, Zpz_sc00109.1.g00700.1.am.mk, Zpz_sc00110.1.g00470.1.sm.mk, Zpz_sc00111.1.g00070.1.sm.mkhc, Zpz_sc00111.1.g00340.1.am.mkhc, Zpz_sc00113.1.g00390.1.am.mk, Zpz_sc00113.1.g00570.1.sm.mkhc, Zpz_sc00115.1.g00380.1.es.mkhc, Zpz_sc00119.1.g00340.1.am.mk, Zpz_sc00120.1.g00450.1.sm.mk, Zpz_sc00120.1.g00470.1.sm.mkhc, Zpz_sc00124.1.g00590.1.sm.mkhc, Zpz_sc00125.1.g00170.1.sm.mk, Zpz_sc00127.1.g00340.1.am.mk, Zpz_sc00128.1.g00010.1.sm.mk, Zpz_sc00130.1.g00580.1.am.mk, Zpz_sc00136.1.g00110.1.sm.mkhc, Zpz_sc00136.1.g00130.1.am.mk, Zpz_sc00141.1.g00130.1.sm.mk, Zpz_sc00142.1.g00100.1.am.mk, Zpz_sc00145.1.g00140.1.am.mk, Zpz_sc00145.1.g00200.1.sm.mkhc, Zpz_sc00146.1.g00680.1.sm.mk, Zpz_sc00148.1.g00720.1.sm.mkhc, Zpz_sc00149.1.g00110.1.sm.mkhc,
Zpz_sc00155.1.g00020.1.am.mkhc, Zpz_sc00156.1.g00050.1.am.mk, Zpz_sc00160.1.g00120.1.sm.mkhc, Zpz_sc00161.1.g00040.1.sm.mkhc, Zpz_sc00161.1.g00550.1.am.mk, Zpz_sc00161.1.g00640.1.sm.mk, Zpz_sc00164.1.g00020.1.am.mk, Zpz_sc00164.1.g00120.1.am.mkhc, Zpz_sc00165.1.g00530.1.sm.mk, Zpz_sc00167.1.g00320.1.sm.mk, Zpz_sc00171.1.g00010.1.am.mkhc, Zpz_sc00172.1.g00180.1.sm.mkhc, Zpz_sc00172.1.g00600.1.sm.mkhc, Zpz_sc00174.1.g00620.1.sm.mkhc, Zpz_sc00178.1.g00010.1.am.mk, Zpz_sc00183.1.g00290.1.sm.mkhc, Zpz_sc00186.1.g00280.1.am.mk, Zpz_sc00187.1.g00090.1.sm.mkhc, Zpz_sc00191.1.g00010.1.am.mk, Zpz_sc00194.1.g00330.1.am.mk, Zpz_sc00194.1.g00390.1.sm.mk, Zpz_sc00195.1.g00200.1.am.mk, Zpz_sc00197.1.g00470.1.am.mk, Zpz_sc00201.1.g00010.1.sm.mk, Zpz_sc00206.1.g00200.1.am.mk,
Zpz_sc00206.1.g00220.1.am.mk, Zpz_sc00208.1.g00320.1.sm.mk, Zpz_sc00210.1.g00220.1.sm.mkhc, Zpz_sc00219.1.g00120.1.am.mk, Zpz_sc00219.1.g00160.1.sm.mk, Zpz_sc00220.1.g00110.1.sm.mk, Zpz_sc00221.1.g00020.1.am.mk, Zpz_sc00223.1.g00260.1.am.mk, Zpz_sc00223.1.g00570.1.am.mkhc, Zpz_sc00227.1.g00220.1.sm.mkhc, Zpz_sc00234.1.g00070.1.sm.mkhc, Zpz_sc00234.1.g00080.1.sm.mk, Zpz_sc00234.1.g00140.1.sm.mkhc, Zpz_sc00234.1.g00150.1.sm.mkhc, Zpz_sc00234.1.g00390.1.am.mk, Zpz_sc00236.1.g00400.1.am.mk, Zpz_sc00236.1.g00520.1.am.mk, Zpz_sc00240.1.g00270.1.sm.mkhc, Zpz_sc00242.1.g00090.1.am.mk, Zpz_sc00242.1.g00150.1.sm.mk, Zpz_sc00243.1.g00220.1.sm.mk, Zpz_sc00243.1.g00310.1.am.mk, Zpz_sc00244.1.g00340.1.am.mk, Zpz_sc00246.1.g00420.1.sm.mk, Zpz_sc00254.1.g00030.1.am.mk,
Zpz_sc00259.1.g00390.1.sm.mkhc, Zpz_sc00259.1.g00400.1.am.mk, Zpz_sc00260.1.g00150.1.sm.mk, Zpz_sc00260.1.g00160.1.sm.mkhc, Zpz_sc00261.1.g00120.1.es.mkhc, Zpz_sc00269.1.g00120.1.am.mkhc, Zpz_sc00275.1.g00450.1.sm.mkhc, Zpz_sc00276.1.g00120.1.am.mkhc, Zpz_sc00277.1.g00170.1.sm.mk, Zpz_sc00278.1.g00320.1.sm.mkhc, Zpz_sc00282.1.g00090.1.am.mkhc, Zpz_sc00282.1.g00340.1.sm.mkhc, Zpz_sc00282.1.g00460.1.am.mkhc, Zpz_sc00283.1.g00130.1.am.mk, Zpz_sc00283.1.g00160.1.sm.mk, Zpz_sc00284.1.g00230.1.am.mk, Zpz_sc00284.1.g00310.1.am.mk, Zpz_sc00286.1.g00280.1.am.mk, Zpz_sc00289.1.g00060.1.am.mk, Zpz_sc00289.1.g00380.1.sm.mkhc, Zpz_sc00300.1.g00060.1.sm.mkhc, Zpz_sc00301.1.g00420.1.am.mk, Zpz_sc00301.1.g00430.1.am.mkhc, Zpz_sc00302.1.g00260.1.am.mk, Zpz_sc00309.1.g00070.1.sm.mk,
Zpz_sc00309.1.g00130.1.am.mk, Zpz_sc00309.1.g00150.1.sm.mk, Zpz_sc00313.1.g00280.1.sm.mkhc, Zpz_sc00314.1.g00190.1.sm.mk, Zpz_sc00314.1.g00330.1.am.mk, Zpz_sc00322.1.g00290.1.am.mk, Zpz_sc00324.1.g00110.1.sm.mkhc, Zpz_sc00327.1.g00240.1.sm.mkhc, Zpz_sc00333.1.g00100.1.sm.mk, Zpz_sc00336.1.g00060.1.am.mk, Zpz_sc00336.1.g00280.1.sm.mkhc, Zpz_sc00337.1.g00280.1.am.mk, Zpz_sc00339.1.g00160.1.am.mkhc, Zpz_sc00346.1.g00160.1.sm.mk, Zpz_sc00348.1.g00190.1.sm.mkhc, Zpz_sc00355.1.g00110.1.am.mk, Zpz_sc00355.1.g00190.1.sm.mk, Zpz_sc00358.1.g00110.1.am.mk, Zpz_sc00358.1.g00180.1.am.mk, Zpz_sc00363.1.g00140.1.am.mk, Zpz_sc00365.1.g00270.1.sm.mk, Zpz_sc00366.1.g00180.1.am.mkhc, Zpz_sc00368.1.g00150.1.am.mk, Zpz_sc00368.1.g00160.1.am.mk, Zpz_sc00369.1.g00010.1.sm.mkhc,
Zpz_sc00370.1.g00370.1.sm.mkhc, Zpz_sc00371.1.g00250.1.am.mk, Zpz_sc00373.1.g00390.1.am.mk, Zpz_sc00375.1.g00130.1.am.mk, Zpz_sc00375.1.g00450.1.sm.mk, Zpz_sc00377.1.g00030.1.sm.mkhc, Zpz_sc00377.1.g00080.1.am.mk, Zpz_sc00378.1.g00070.1.sm.mkhc, Zpz_sc00385.1.g00380.1.am.mk, Zpz_sc00385.1.g00560.1.am.mk, Zpz_sc00391.1.g00190.1.sm.mkhc, Zpz_sc00398.1.g00140.1.am.mk, Zpz_sc00401.1.g00180.1.sm.mk, Zpz_sc00403.1.g00210.1.sm.mkhc, Zpz_sc00403.1.g00220.1.sm.mkhc, Zpz_sc00403.1.g00370.1.am.mk, Zpz_sc00404.1.g00180.1.am.mk, Zpz_sc00404.1.g00210.1.am.mkhc, Zpz_sc00410.1.g00030.1.sm.mk, Zpz_sc00411.1.g00160.1.sm.mkhc, Zpz_sc00419.1.g00350.1.sm.mkhc, Zpz_sc00421.1.g00110.1.sm.mkhc, Zpz_sc00422.1.g00190.1.am.mk, Zpz_sc00426.1.g00040.1.sm.mkhc, Zpz_sc00426.1.g00170.1.sm.mkhc,
Zpz_sc00429.1.g00200.1.am.mk, Zpz_sc00429.1.g00210.1.am.mk, Zpz_sc00429.1.g00310.1.sm.mk, Zpz_sc00435.1.g00460.1.sm.mkhc, Zpz_sc00436.1.g00080.1.es.mkhc, Zpz_sc00438.1.g00040.1.am.mkhc, Zpz_sc00440.1.g00040.1.sm.mk, Zpz_sc00445.1.g00110.1.am.mk, Zpz_sc00445.1.g00410.1.sm.mk, Zpz_sc00451.1.g00030.1.am.mk, Zpz_sc00451.1.g00080.1.am.mk, Zpz_sc00453.1.g00250.1.am.mk, Zpz_sc00460.1.g00040.1.am.mk, Zpz_sc00461.1.g00080.1.am.mk, Zpz_sc00470.1.g00350.1.sm.mkhc, Zpz_sc00471.1.g00190.1.am.mk, Zpz_sc00474.1.g00030.1.sm.mk, Zpz_sc00475.1.g00070.1.sm.mk, Zpz_sc00480.1.g00130.1.am.mk, Zpz_sc00495.1.g00440.1.sm.mkhc, Zpz_sc00509.1.g00320.1.am.mk, Zpz_sc00511.1.g00270.1.sm.mk, Zpz_sc00516.1.g00030.1.am.mk, Zpz_sc00517.1.g00190.1.sm.mk, Zpz_sc00521.1.g00330.1.sm.mkhc,
Zpz_sc00522.1.g00160.1.sm.mk, Zpz_sc00522.1.g00450.1.sm.mk, Zpz_sc00527.1.g00430.1.am.mk, Zpz_sc00529.1.g00130.1.sm.mkhc, Zpz_sc00530.1.g00260.1.sm.mk, Zpz_sc00544.1.g00100.1.sm.mkhc, Zpz_sc00546.1.g00060.1.am.mkhc, Zpz_sc00550.1.g00230.1.am.mk, Zpz_sc00550.1.g00350.1.am.mkhc, Zpz_sc00554.1.g00290.1.sm.mkhc, Zpz_sc00563.1.g00090.1.am.mk, Zpz_sc00568.1.g00140.1.sm.mk, Zpz_sc00569.1.g00410.1.am.mk, Zpz_sc00580.1.g00150.1.sm.mk, Zpz_sc00584.1.g00040.1.sm.mk, Zpz_sc00586.1.g00300.1.sm.mkhc, Zpz_sc00589.1.g00110.1.am.mkhc, Zpz_sc00591.1.g00060.1.am.mkhc, Zpz_sc00592.1.g00330.1.am.mk, Zpz_sc00595.1.g00070.1.sm.mk, Zpz_sc00599.1.g00060.1.sm.mkhc, Zpz_sc00602.1.g00030.1.am.mk, Zpz_sc00606.1.g00370.1.sm.mkhc, Zpz_sc00609.1.g00220.1.sm.mk, Zpz_sc00620.1.g00180.1.am.mk,
Zpz_sc00621.1.g00300.1.sm.mkhc, Zpz_sc00627.1.g00090.1.sm.mk, Zpz_sc00628.1.g00320.1.am.mk, Zpz_sc00633.1.g00130.1.sm.mk, Zpz_sc00635.1.g00050.1.am.mk, Zpz_sc00635.1.g00060.1.am.mk, Zpz_sc00639.1.g00030.1.sm.mk, Zpz_sc00650.1.g00040.1.sm.mk, Zpz_sc00657.1.g00050.1.sm.mk, Zpz_sc00659.1.g00190.1.sm.mkhc, Zpz_sc00666.1.g00160.1.am.mkhc, Zpz_sc00671.1.g00270.1.sm.mkhc, Zpz_sc00684.1.g00240.1.am.mk, Zpz_sc00687.1.g00230.1.am.mkhc, Zpz_sc00697.1.g00400.1.am.mkhc, Zpz_sc00703.1.g00210.1.am.mk, Zpz_sc00704.1.g00080.1.am.mk, Zpz_sc00713.1.g00240.1.am.mk, Zpz_sc00721.1.g00040.1.am.mk, Zpz_sc00726.1.g00100.1.sm.mkhc, Zpz_sc00733.1.g00090.1.am.mk, Zpz_sc00733.1.g00100.1.sm.mkhc, Zpz_sc00737.1.g00060.1.am.mk, Zpz_sc00738.1.g00030.1.am.mk, Zpz_sc00740.1.g00030.1.am.mk,
Zpz_sc00756.1.g00070.1.am.mk, Zpz_sc00760.1.g00160.1.sm.mk, Zpz_sc00780.1.g00010.1.am.mk, Zpz_sc00780.1.g00110.1.sm.mk, Zpz_sc00787.1.g00060.1.es.mkhc, Zpz_sc00787.1.g00070.1.am.mkhc, Zpz_sc00787.1.g00090.1.am.mk, Zpz_sc00797.1.g00150.1.sm.mk, Zpz_sc00798.1.g00190.1.sm.mk, Zpz_sc00800.1.g00020.1.sm.mkhc, Zpz_sc00818.1.g00160.1.am.mk, Zpz_sc00820.1.g00120.1.am.mk, Zpz_sc00820.1.g00200.1.sm.mk, Zpz_sc00829.1.g00040.1.am.mk, Zpz_sc00829.1.g00090.1.sm.mkhc, Zpz_sc00829.1.g00210.1.sm.mkhc, Zpz_sc00829.1.g00250.1.sm.mk, Zpz_sc00836.1.g00030.1.sm.mkhc, Zpz_sc00838.1.g00050.1.sm.mkhc, Zpz_sc00844.1.g00060.1.am.mk, Zpz_sc00851.1.g00290.1.sm.mk, Zpz_sc00857.1.g00280.1.sm.mkhc, Zpz_sc00861.1.g00250.1.am.mk, Zpz_sc00869.1.g00050.1.am.mk, Zpz_sc00870.1.g00150.1.sm.mk,
Zpz_sc00879.1.g00030.1.am.mk, Zpz_sc00879.1.g00130.1.sm.mk, Zpz_sc00882.1.g00070.1.am.mk, Zpz_sc00888.1.g00240.1.sm.mk, Zpz_sc00900.1.g00130.1.sm.mk, Zpz_sc00900.1.g00140.1.am.mk, Zpz_sc00905.1.g00140.1.sm.mkhc, Zpz_sc00906.1.g00110.1.sm.mkhc, Zpz_sc00908.1.g00190.1.sm.mkhc, Zpz_sc00908.1.g00240.1.sm.mk, Zpz_sc00912.1.g00140.1.sm.mkhc, Zpz_sc00915.1.g00070.1.sm.mkhc, Zpz_sc00927.1.g00130.1.am.mk, Zpz_sc00927.1.g00180.1.sm.mkhc, Zpz_sc00928.1.g00060.1.am.mk, Zpz_sc00936.1.g00080.1.am.mkhc, Zpz_sc00940.1.g00040.1.am.mk, Zpz_sc00940.1.g00280.1.am.mk, Zpz_sc00943.1.g00150.1.sm.mk, Zpz_sc00946.1.g00190.1.sm.mkhc, Zpz_sc00951.1.g00020.1.am.mkhc, Zpz_sc00951.1.g00040.1.sm.mk, Zpz_sc00951.1.g00050.1.sm.mkhc, Zpz_sc00954.1.g00180.1.am.mk, Zpz_sc00964.1.g00170.1.sm.mkhc,
Zpz_sc00966.1.g00270.1.am.mk, Zpz_sc00966.1.g00280.1.sm.mkhc, Zpz_sc00981.1.g00040.1.am.mk, Zpz_sc00982.1.g00060.1.sm.mk, Zpz_sc00983.1.g00020.1.sm.mk, Zpz_sc00985.1.g00030.1.am.mk, Zpz_sc00994.1.g00080.1.sm.mk, Zpz_sc00998.1.g00160.1.am.mk, Zpz_sc00998.1.g00190.1.am.mk, Zpz_sc00999.1.g00210.1.sm.mkhc, Zpz_sc00999.1.g00270.1.sm.mkhc, Zpz_sc01003.1.g00220.1.sm.mkhc, Zpz_sc01005.1.g00090.1.am.mk, Zpz_sc01006.1.g00210.1.am.mk, Zpz_sc01022.1.g00040.1.am.mkhc, Zpz_sc01026.1.g00210.1.sm.mkhc, Zpz_sc01029.1.g00020.1.sm.mkhc, Zpz_sc01045.1.g00170.1.am.mk, Zpz_sc01045.1.g00270.1.sm.mk, Zpz_sc01047.1.g00130.1.sm.mkhc, Zpz_sc01047.1.g00180.1.am.mk, Zpz_sc01051.1.g00210.1.sm.mk, Zpz_sc01058.1.g00020.1.am.mk, Zpz_sc01059.1.g00030.1.am.mk, Zpz_sc01066.1.g00280.1.am.mk,
Zpz_sc01067.1.g00250.1.sm.mkhc, Zpz_sc01070.1.g00230.1.am.mk, Zpz_sc01071.1.g00080.1.am.mk, Zpz_sc01074.1.g00210.1.am.mk, Zpz_sc01077.1.g00080.1.am.mk, Zpz_sc01081.1.g00070.1.sm.mkhc, Zpz_sc01081.1.g00150.1.am.mk, Zpz_sc01087.1.g00230.1.sm.mk, Zpz_sc01089.1.g00060.1.sm.mk, Zpz_sc01097.1.g00050.1.sm.mkhc, Zpz_sc01098.1.g00010.1.sm.mkhc, Zpz_sc01101.1.g00040.1.sm.mk, Zpz_sc01109.1.g00060.1.es.mkhc, Zpz_sc01114.1.g00030.1.am.mk, Zpz_sc01121.1.g00150.1.am.mk, Zpz_sc01122.1.g00190.1.sm.mk, Zpz_sc01124.1.g00090.1.es.mkhc, Zpz_sc01125.1.g00060.1.am.mk, Zpz_sc01130.1.g00010.1.am.mk, Zpz_sc01131.1.g00150.1.sm.mk, Zpz_sc01141.1.g00020.1.am.mkhc, Zpz_sc01146.1.g00220.1.am.mk, Zpz_sc01154.1.g00210.1.am.mk, Zpz_sc01158.1.g00110.1.am.mk, Zpz_sc01163.1.g00060.1.am.mkhc,
Zpz_sc01170.1.g00140.1.am.mk, Zpz_sc01171.1.g00040.1.sm.mk, Zpz_sc01177.1.g00070.1.am.mk, Zpz_sc01178.1.g00230.1.am.mk, Zpz_sc01185.1.g00070.1.sm.mkhc, Zpz_sc01185.1.g00110.1.am.mk, Zpz_sc01185.1.g00120.1.am.mk, Zpz_sc01185.1.g00130.1.am.mk, Zpz_sc01187.1.g00130.1.am.mk, Zpz_sc01190.1.g00270.1.am.mk, Zpz_sc01191.1.g00020.1.am.mk, Zpz_sc01194.1.g00050.1.am.mk, Zpz_sc01206.1.g00020.1.am.mk, Zpz_sc01215.1.g00050.1.sm.mk, Zpz_sc01215.1.g00080.1.am.mk, Zpz_sc01216.1.g00010.1.am.mkhc, Zpz_sc01220.1.g00080.1.am.mk, Zpz_sc01227.1.g00050.1.am.mk, Zpz_sc01230.1.g00160.1.sm.mk, Zpz_sc01231.1.g00060.1.sm.mk, Zpz_sc01232.1.g00150.1.sm.mk, Zpz_sc01244.1.g00060.1.am.mkhc, Zpz_sc01254.1.g00080.1.es.mkhc, Zpz_sc01266.1.g00060.1.am.mk, Zpz_sc01272.1.g00050.1.am.mk,
Zpz_sc01281.1.g00050.1.sm.mkhc, Zpz_sc01282.1.g00100.1.sm.mkhc, Zpz_sc01282.1.g00240.1.am.mk, Zpz_sc01296.1.g00080.1.am.mkhc, Zpz_sc01301.1.g00060.1.am.mk, Zpz_sc01303.1.g00120.1.sm.mkhc, Zpz_sc01308.1.g00080.1.am.mkhc, Zpz_sc01310.1.g00150.1.sm.mk, Zpz_sc01331.1.g00170.1.am.mk, Zpz_sc01334.1.g00010.1.am.mk, Zpz_sc01334.1.g00080.1.am.mk, Zpz_sc01338.1.g00110.1.am.mk, Zpz_sc01350.1.g00140.1.am.mk, Zpz_sc01360.1.g00180.1.sm.mk, Zpz_sc01365.1.g00030.1.am.mk, Zpz_sc01368.1.g00100.1.am.mk, Zpz_sc01370.1.g00160.1.sm.mk, Zpz_sc01373.1.g00060.1.am.mk, Zpz_sc01376.1.g00020.1.am.mkhc, Zpz_sc01387.1.g00120.1.am.mkhc, Zpz_sc01390.1.g00020.1.sm.mkhc, Zpz_sc01409.1.g00070.1.am.mk, Zpz_sc01409.1.g00090.1.am.mk, Zpz_sc01412.1.g00180.1.am.mk, Zpz_sc01421.1.g00060.1.am.mkhc,
Zpz_sc01435.1.g00110.1.am.mk, Zpz_sc01435.1.g00120.1.am.mkhc, Zpz_sc01439.1.g00100.1.sm.mk, Zpz_sc01439.1.g00120.1.sm.mk, Zpz_sc01439.1.g00140.1.am.mk, Zpz_sc01442.1.g00060.1.am.mk, Zpz_sc01445.1.g00070.1.am.mkhc, Zpz_sc01448.1.g00040.1.am.mk, Zpz_sc01452.1.g00040.1.am.mk, Zpz_sc01458.1.g00010.1.am.mk, Zpz_sc01463.1.g00100.1.sm.mkhc, Zpz_sc01464.1.g00090.1.sm.mkhc, Zpz_sc01467.1.g00060.1.sm.mkhc, Zpz_sc01479.1.g00170.1.am.mkhc, Zpz_sc01482.1.g00240.1.am.mk, Zpz_sc01482.1.g00250.1.am.mkhc, Zpz_sc01486.1.g00030.1.sm.mkhc, Zpz_sc01499.1.g00110.1.am.mk, Zpz_sc01506.1.g00040.1.am.mkhc, Zpz_sc01506.1.g00050.1.sm.mk, Zpz_sc01507.1.g00070.1.am.mk, Zpz_sc01507.1.g00080.1.am.mk, Zpz_sc01509.1.g00170.1.am.mk, Zpz_sc01512.1.g00020.1.am.mkhc, Zpz_sc01516.1.g00240.1.sm.mk,
Zpz_sc01519.1.g00010.1.sm.mk, Zpz_sc01525.1.g00080.1.sm.mk, Zpz_sc01544.1.g00020.1.am.mk, Zpz_sc01545.1.g00040.1.sm.mkhc, Zpz_sc01551.1.g00020.1.sm.mk, Zpz_sc01563.1.g00020.1.am.mk, Zpz_sc01563.1.g00030.1.sm.mk, Zpz_sc01577.1.g00070.1.am.mk, Zpz_sc01577.1.g00080.1.am.mk, Zpz_sc01581.1.g00100.1.am.mkhc, Zpz_sc01581.1.g00220.1.am.mkhc, Zpz_sc01581.1.g00230.1.sm.mkhc, Zpz_sc01591.1.g00050.1.sm.mkhc, Zpz_sc01592.1.g00070.1.am.mk, Zpz_sc01607.1.g00160.1.sm.mkhc, Zpz_sc01611.1.g00090.1.am.mk, Zpz_sc01612.1.g00090.1.am.mk, Zpz_sc01620.1.g00030.1.am.mk, Zpz_sc01643.1.g00020.1.am.mk, Zpz_sc01649.1.g00100.1.sm.mkhc, Zpz_sc01653.1.g00020.1.am.mk, Zpz_sc01653.1.g00030.1.sm.mk, Zpz_sc01655.1.g00030.1.sm.mkhc, Zpz_sc01662.1.g00190.1.sm.mk, Zpz_sc01676.1.g00170.1.sm.mk,
Zpz_sc01681.1.g00140.1.am.mkhc, Zpz_sc01681.1.g00150.1.sm.mkhc, Zpz_sc01689.1.g00070.1.am.mk, Zpz_sc01690.1.g00040.1.am.mk, Zpz_sc01697.1.g00130.1.am.mk, Zpz_sc01707.1.g00180.1.sm.mk, Zpz_sc01713.1.g00050.1.am.mk, Zpz_sc01718.1.g00040.1.sm.mkhc, Zpz_sc01720.1.g00120.1.am.mk, Zpz_sc01727.1.g00100.1.am.mk, Zpz_sc01732.1.g00050.1.am.mk, Zpz_sc01739.1.g00010.1.am.mk, Zpz_sc01740.1.g00090.1.sm.mkhc, Zpz_sc01744.1.g00050.1.am.mk, Zpz_sc01749.1.g00060.1.am.mk, Zpz_sc01752.1.g00060.1.am.mk, Zpz_sc01755.1.g00050.1.am.mkhc, Zpz_sc01771.1.g00110.1.sm.mkhc, Zpz_sc01776.1.g00080.1.am.mk, Zpz_sc01776.1.g00100.1.am.mk, Zpz_sc01776.1.g00110.1.am.mkhc, Zpz_sc01783.1.g00040.1.am.mk, Zpz_sc01784.1.g00110.1.am.mk, Zpz_sc01785.1.g00030.1.am.mk, Zpz_sc01803.1.g00050.1.sm.mkhc,
Zpz_sc01803.1.g00060.1.sm.mkhc, Zpz_sc01808.1.g00140.1.am.mkhc, Zpz_sc01821.1.g00090.1.sm.mk, Zpz_sc01825.1.g00100.1.am.mkhc, Zpz_sc01827.1.g00020.1.am.mkhc, Zpz_sc01830.1.g00040.1.am.mk, Zpz_sc01830.1.g00100.1.am.mk, Zpz_sc01838.1.g00090.1.sm.mkhc, Zpz_sc01843.1.g00090.1.am.mk, Zpz_sc01843.1.g00110.1.am.mk, Zpz_sc01854.1.g00020.1.am.mk, Zpz_sc01858.1.g00080.1.am.mk, Zpz_sc01873.1.g00040.1.am.mk, Zpz_sc01885.1.g00020.1.sm.mkhc, Zpz_sc01886.1.g00050.1.am.mk, Zpz_sc01886.1.g00140.1.sm.mk, Zpz_sc01891.1.g00010.1.sm.mkhc, Zpz_sc01915.1.g00110.1.am.mk, Zpz_sc01915.1.g00120.1.am.mk, Zpz_sc01924.1.g00030.1.am.mk, Zpz_sc01935.1.g00070.1.am.mkhc, Zpz_sc01979.1.g00050.1.sm.mk, Zpz_sc01998.1.g00030.1.sm.mk, Zpz_sc02009.1.g00020.1.sm.mkhc, Zpz_sc02009.1.g00150.1.am.mk,
Zpz_sc02014.1.g00040.1.am.mk, Zpz_sc02014.1.g00050.1.sm.mk, Zpz_sc02014.1.g00060.1.am.mk, Zpz_sc02021.1.g00030.1.sm.mk, Zpz_sc02027.1.g00020.1.am.mk, Zpz_sc02027.1.g00030.1.am.mk, Zpz_sc02033.1.g00110.1.am.mk, Zpz_sc02055.1.g00010.1.am.mk, Zpz_sc02057.1.g00060.1.sm.mkhc, Zpz_sc02082.1.g00100.1.sm.mkhc, Zpz_sc02083.1.g00070.1.am.mk, Zpz_sc02095.1.g00140.1.sm.mkhc, Zpz_sc02106.1.g00040.1.am.mk, Zpz_sc02113.1.g00060.1.am.mk, Zpz_sc02127.1.g00040.1.am.mkhc, Zpz_sc02167.1.g00010.1.am.mk, Zpz_sc02195.1.g00070.1.sm.mk, Zpz_sc02198.1.g00110.1.sm.mk, Zpz_sc02204.1.g00050.1.sm.mkhc, Zpz_sc02204.1.g00090.1.sm.mkhc, Zpz_sc02204.1.g00100.1.sm.mk, Zpz_sc02209.1.g00090.1.sm.mkhc, Zpz_sc02214.1.g00010.1.am.mk, Zpz_sc02236.1.g00080.1.am.mk, Zpz_sc02241.1.g00030.1.am.mk,
Zpz_sc02243.1.g00010.1.sm.mk, Zpz_sc02245.1.g00110.1.am.mk, Zpz_sc02250.1.g00060.1.am.mk, Zpz_sc02277.1.g00070.1.sm.mkhc, Zpz_sc02291.1.g00080.1.am.mkhc, Zpz_sc02300.1.g00060.1.am.mk, Zpz_sc02300.1.g00090.1.am.mk, Zpz_sc02317.1.g00110.1.am.mk, Zpz_sc02345.1.g00080.1.am.mk, Zpz_sc02354.1.g00090.1.sm.mk, Zpz_sc02391.1.g00070.1.am.mkhc, Zpz_sc02410.1.g00070.1.am.mk, Zpz_sc02417.1.g00050.1.sm.mk, Zpz_sc02421.1.g00140.1.sm.mkhc, Zpz_sc02427.1.g00040.1.sm.mk, Zpz_sc02428.1.g00070.1.es.mkhc, Zpz_sc02438.1.g00080.1.am.mk, Zpz_sc02442.1.g00100.1.am.mk, Zpz_sc02452.1.g00080.1.sm.mkhc, Zpz_sc02459.1.g00110.1.am.mk, Zpz_sc02459.1.g00120.1.am.mk, Zpz_sc02461.1.g00060.1.sm.mkhc, Zpz_sc02463.1.g00090.1.am.mk, Zpz_sc02491.1.g00030.1.sm.mk, Zpz_sc02504.1.g00010.1.am.mkhc,
Zpz_sc02514.1.g00070.1.am.mk, Zpz_sc02518.1.g00030.1.am.mk, Zpz_sc02522.1.g00040.1.sm.mkhc, Zpz_sc02567.1.g00050.1.sm.mkhc, Zpz_sc02576.1.g00020.1.am.mkhc, Zpz_sc02578.1.g00030.1.am.mk, Zpz_sc02581.1.g00080.1.am.mk, Zpz_sc02583.1.g00050.1.sm.mk, Zpz_sc02593.1.g00040.1.sm.mk, Zpz_sc02639.1.g00010.1.am.mk, Zpz_sc02649.1.g00020.1.sm.mkhc, Zpz_sc02666.1.g00090.1.am.mk, Zpz_sc02703.1.g00050.1.am.mk, Zpz_sc02706.1.g00080.1.es.mkhc, Zpz_sc02713.1.g00070.1.sm.mkhc, Zpz_sc02717.1.g00030.1.sm.mkhc, Zpz_sc02717.1.g00130.1.am.mk, Zpz_sc02720.1.g00050.1.sm.mk, Zpz_sc02745.1.g00030.1.sm.mk, Zpz_sc02752.1.g00030.1.am.mk, Zpz_sc02771.1.g00010.1.sm.mkhc, Zpz_sc02815.1.g00070.1.sm.mkhc, Zpz_sc02824.1.g00090.1.sm.mk, Zpz_sc02840.1.g00030.1.am.mk, Zpz_sc02848.1.g00060.1.sm.mkhc,
Zpz_sc02851.1.g00030.1.am.mk, Zpz_sc02856.1.g00040.1.sm.mkhc, Zpz_sc02860.1.g00080.1.am.mk, Zpz_sc02864.1.g00060.1.am.mkhc, Zpz_sc02864.1.g00070.1.sm.mkhc, Zpz_sc02864.1.g00090.1.am.mk, Zpz_sc02895.1.g00030.1.sm.mk, Zpz_sc02907.1.g00030.1.am.mk, Zpz_sc02917.1.g00040.1.am.mkhc, Zpz_sc02955.1.g00080.1.am.mk, Zpz_sc02957.1.g00010.1.am.mk, Zpz_sc02958.1.g00060.1.am.mkhc, Zpz_sc02982.1.g00020.1.sm.mkhc, Zpz_sc02983.1.g00080.1.sm.mkhc, Zpz_sc02987.1.g00070.1.am.mk, Zpz_sc03009.1.g00010.1.sm.mkhc, Zpz_sc03028.1.g00070.1.am.mkhc, Zpz_sc03046.1.g00020.1.am.mk, Zpz_sc03046.1.g00030.1.sm.mkhc, Zpz_sc03047.1.g00080.1.sm.mk, Zpz_sc03063.1.g00040.1.am.mk, Zpz_sc03066.1.g00060.1.sm.mkhc, Zpz_sc03080.1.g00020.1.am.mk, Zpz_sc03085.1.g00080.1.am.mkhc, Zpz_sc03094.1.g00010.1.am.mk,
Zpz_sc03096.1.g00010.1.am.mk, Zpz_sc03114.1.g00070.1.am.mk, Zpz_sc03135.1.g00080.1.am.mkhc, Zpz_sc03155.1.g00010.1.sm.mkhc, Zpz_sc03253.1.g00030.1.am.mk, Zpz_sc03253.1.g00070.1.am.mk, Zpz_sc03263.1.g00030.1.am.mk, Zpz_sc03286.1.g00010.1.sm.mkhc, Zpz_sc03286.1.g00020.1.am.mk, Zpz_sc03307.1.g00010.1.am.mk, Zpz_sc03355.1.g00110.1.sm.mk, Zpz_sc03358.1.g00030.1.am.mk, Zpz_sc03399.1.g00080.1.am.mkhc, Zpz_sc03436.1.g00030.1.am.mk, Zpz_sc03454.1.g00030.1.am.mk, Zpz_sc03455.1.g00100.1.am.mk, Zpz_sc03469.1.g00020.1.sm.mkhc, Zpz_sc03492.1.g00050.1.am.mk, Zpz_sc03495.1.g00040.1.sm.mkhc, Zpz_sc03510.1.g00070.1.am.mk, Zpz_sc03510.1.g00080.1.am.mk, Zpz_sc03544.1.g00020.1.am.mk, Zpz_sc03555.1.g00010.1.am.mk, Zpz_sc03555.1.g00020.1.am.mk, Zpz_sc03573.1.g00070.1.sm.mkhc,
Zpz_sc03580.1.g00080.1.sm.mkhc, Zpz_sc03612.1.g00040.1.am.mk, Zpz_sc03643.1.g00050.1.am.mk, Zpz_sc03659.1.g00060.1.sm.mkhc, Zpz_sc03660.1.g00010.1.sm.mkhc, Zpz_sc03699.1.g00070.1.am.mkhc, Zpz_sc03778.1.g00010.1.am.mk, Zpz_sc03780.1.g00020.1.sm.mk, Zpz_sc03804.1.g00040.1.am.mk, Zpz_sc03816.1.g00040.1.sm.mk, Zpz_sc03833.1.g00020.1.am.mkhc, Zpz_sc03859.1.g00010.1.am.mk, Zpz_sc03885.1.g00060.1.sm.mkhc, Zpz_sc03892.1.g00040.1.am.mk, Zpz_sc03898.1.g00010.1.am.mk, Zpz_sc03962.1.g00020.1.es.mkhc, Zpz_sc04014.1.g00050.1.am.mk, Zpz_sc04109.1.g00050.1.am.mk, Zpz_sc04110.1.g00040.1.am.mkhc, Zpz_sc04125.1.g00020.1.am.mk, Zpz_sc04164.1.g00030.1.sm.mk, Zpz_sc04204.1.g00030.1.am.mk, Zpz_sc04220.1.g00030.1.sm.mkhc, Zpz_sc04232.1.g00040.1.sm.mk, Zpz_sc04238.1.g00030.1.sm.mk,
Zpz_sc04244.1.g00010.1.am.mkhc, Zpz_sc04249.1.g00030.1.am.mkhc, Zpz_sc04304.1.g00010.1.am.mk, Zpz_sc04305.1.g00020.1.sm.mk, Zpz_sc04348.1.g00020.1.am.mk, Zpz_sc04368.1.g00020.1.sm.mkhc, Zpz_sc04369.1.g00030.1.am.mk, Zpz_sc04374.1.g00010.1.am.mk, Zpz_sc04417.1.g00020.1.am.mk, Zpz_sc04422.1.g00030.1.am.mk, Zpz_sc04450.1.g00030.1.sm.mk, Zpz_sc04476.1.g00020.1.sm.mkhc, Zpz_sc04488.1.g00010.1.am.mk, Zpz_sc04540.1.g00010.1.am.mkhc, Zpz_sc04549.1.g00010.1.sm.mk, Zpz_sc04622.1.g00010.1.am.mk, Zpz_sc04644.1.g00040.1.sm.mkhc, Zpz_sc04809.1.g00020.1.am.mk, Zpz_sc04850.1.g00010.1.sm.mkhc, Zpz_sc04862.1.g00040.1.am.mk, Zpz_sc04887.1.g00040.1.sm.mkhc, Zpz_sc04902.1.g00020.1.sm.mkhc, Zpz_sc04904.1.g00010.1.sm.mk, Zpz_sc04956.1.g00040.1.sm.mk, Zpz_sc04994.1.g00030.1.sm.mkhc,
Zpz_sc05045.1.g00040.1.sm.mk, Zpz_sc05074.1.g00010.1.sm.mk, Zpz_sc05076.1.g00020.1.sm.mk, Zpz_sc05096.1.g00020.1.am.mk, Zpz_sc05099.1.g00010.1.am.mk
